4-aminobutanoate degradation in Penaeus vannamei

Class: Amino-acid degradation. Proteins placed by automatic annotation (unreviewed entries).

Member: succinate-semialdehyde dehydrogenase (NAD(+)) (EC 1.2.1.24); succinate-semialdehyde dehydrogenase [NAD(P)(+)] (EC 1.2.1.16). Genes: C7M84_004130 (A0A423TLB5)
  succinate semialdehyde + NAD(+) + H2O = succinate + NADH + 2 H(+) [RHEA:13217]
